Organism: Streptomyces finlayi. Proteins placed by automatic annotation (unreviewed entries).

Sub-pathway: L-alanine and anthranilate from L-kynurenine
Step 1 of 1: kynureninase (EC 3.7.1.3). Genes: kynU (F0344_18945, A0A7G7BM60)
  3-hydroxy-L-kynurenine + H2O = 3-hydroxyanthranilate + L-alanine + H(+) [RHEA:25143]
  L-kynurenine + H2O = anthranilate + L-alanine + H(+) [RHEA:16813]

Pathway: L-kynurenine degradation (amino-acid degradation) in Streptomyces finlayi.
